Redox homeostasis > thiol-based redox regulation > peroxiredoxin activities > 1-Cys peroxiredoxin (1-CysPrx)
Manihot esculenta, MapMan bin assignment (MapMan store resource 540)

Identifier: 10.4.2.3
Parent bin: Redox homeostasis > thiol-based redox regulation > peroxiredoxin activities

Genes assigned to this bin (2):
- LOC110612338 (1-Cys peroxiredoxin)
- LOC110601360 (1-Cys peroxiredoxin)
